Lagging strand synthesis

Organism: Oryza punctata
Source: Plant Reactome R-OPU-9675885

Inferred computationally, by protein orthology, from the curated rice pathway; names of forms and residue numbers follow that pathway's proteins.

Part of: DNA strand Elongation

Steps in order:

(1) Formation of Okazaki fragments
Inputs: Processive complex
Outputs: Processive complex:Okazaki fragment
Compartment: nucleoplasm
Catalyst: DNA polymerase delta tetramer, DNA-directed DNA polymerase activity (EC 2.7.7.7)
Where:
  Processive complex = complex of DNA polymerase delta tetramer, RNA primer:DNA primer:origin duplex:PCNA homotrimer
  DNA polymerase delta tetramer = complex of OPUNC11G05130, OPUNC03G02040, OPUNC01G06460, Ghost homologue of POLD4
  RNA primer:DNA primer:origin duplex:PCNA homotrimer = complex of RNA primer:origin duplex:DNA primer, PCNA homotrimer
  RNA primer:origin duplex:DNA primer = complex of DNA primer, RNA primer:origin duplex:DNA polymerase alpha:primase complex
  RNA primer:origin duplex:DNA polymerase alpha:primase complex = complex of RNA primer, origin of replication, DNA polymerase alpha:primase
  DNA polymerase alpha:primase = complex of OPUNC01G37330, OPUNC12G06740, OPUNC07G10050, Ghost homologue of POLA4
  PCNA homotrimer = complex of 3 OPUNC02G33620
  Processive complex:Okazaki fragment = complex of Processive complex, Okazaki fragment
Follows, from another pathway: Formation of Processive complex (in Leading strand synthesis)
Next: step 2

(2) Formation of Flap intermediate
Inputs: Processive complex:Okazaki fragment
Outputs: Processive complex:Okazaki fragment:Flap
Compartment: nucleoplasm
Where:
  Processive complex:Okazaki fragment:Flap = complex of Processive complex:Okazaki fragment, Flap
Next: step 3

(3) Binding of RPA to the Flap
Inputs: RPA-C + Processive complex:Okazaki fragment:Flap
Outputs: Processive complex:Okazaki fragment:Flap:RPA heterotrimer
Compartment: nucleoplasm
Where:
  RPA-C = complex of OPUNC01G09530, Ghost homologue of RPA1C, OPUNC06G23380
  Processive complex:Okazaki fragment:Flap:RPA heterotrimer = complex of Processive complex:Okazaki fragment:Flap, RPA-C

Participating genes (9): OPUNC01G06460, OPUNC01G09530, OPUNC01G37330, OPUNC02G33620, OPUNC03G02040, OPUNC06G23380, OPUNC07G10050, OPUNC11G05130, OPUNC12G06740